EMBL GEMs Sorangium cellulosum So ce56 So ce 56: NAD Metabolism
Organism: Sorangium cellulosum So ce56 So ce 56
5 reactions and 4 genes.
The model file names no subsystems; reactions are grouped by the subsystem or pathway that their identifiers have in BiGG, VMH, KEGG or MetaCyc, so a group may be only a fragment of its pathway.

- ATP + Deamino-NAD+ + L-Glutamine + H2O -> AMP + L-Glutamate + H+ + NAD+ + Diphosphate in the cytosol. Nicotinate-mononucleotide adenylyltransferase (EC 6.3.5.1), encoded by WP_012236453.1.
- H2O + NMN -> Phosphate + N Ribosylnicotinamide C11H15N2O5 in the cytosol. Nicotinamide ribonucleotide phosphohydrolase (EC 3.1.3.5), encoded by WP_012233867.1 or WP_012241430.1.
- Phosphate + N Ribosylnicotinamide C11H15N2O5 <-> H+ + Nicotinamide + Alpha-D-Ribose 1-phosphate in the cytosol. Purine nucleoside phosphorylase (EC 2.4.2.1), encoded by WP_012238490.1.
- ATP + Nicotinate D-ribonucleoside -> ADP + H+ + Nicotinate D-ribonucleotide in the cytosol. Nicotinate D-ribonucleotide synthase (ATP) (EC 2.7.1.173), encoded by WP_012233867.1.
- H2O + Nicotinate D-ribonucleotide -> Phosphate + Nicotinate D-ribonucleoside in the cytosol. 5'-nucleotidase (EC 3.1.3.5), encoded by WP_012241430.1.